Organism: Populus alba x Populus glandulosa

Receptors in cell-cell communication lists:
1. Pag.A01G004503.1.v3.1: listed by PlantPhoneDB; from orthologs
2. Pag.A01G004503.3.v3.1: listed by PlantPhoneDB; from orthologs
3. Pag.A05G000556.1.v3.1: listed by PlantPhoneDB; from orthologs
4. Pag.A05G001455.1.v3.1: listed by PlantPhoneDB; from orthologs
5. Pag.A09G001158.1.v3.1: listed by PlantPhoneDB; from orthologs
6. Pag.A13G000071.1.v3.1: listed by PlantPhoneDB; from orthologs
7. Pag.A17G000030.1.v3.1: listed by PlantPhoneDB; from orthologs
8. Pag.B01G002485.4.v3.1: listed by PlantPhoneDB; from orthologs
9. Pag.B01G002485.5.v3.1: listed by PlantPhoneDB; from orthologs
10. Pag.B01G004278.1.v3.1: listed by PlantPhoneDB; from orthologs
11. Pag.B01G004717.3.v3.1: listed by PlantPhoneDB; from orthologs
12. Pag.B01G004717.4.v3.1: listed by PlantPhoneDB; from orthologs
13. Pag.B04G000805.1.v3.1: listed by PlantPhoneDB; from orthologs
14. Pag.B05G000556.1.v3.1: listed by PlantPhoneDB; from orthologs
15. Pag.B05G001461.1.v3.1: listed by PlantPhoneDB; from orthologs
16. Pag.B09G001217.1.v3.1: listed by PlantPhoneDB; from orthologs
17. Pag.B13G000457.1.v3.1: listed by PlantPhoneDB; from orthologs
18. Pag.B16G000061.1.v3.1: listed by PlantPhoneDB; from orthologs

Ligand: Pag.B05G001253.1.v3.1